7,8-dihydroneopterin triphosphate biosynthesis in Paracidovorax anthurii

Class: Cofactor biosynthesis. Proteins placed by automatic annotation (unreviewed entries).

Sub-pathway: 7,8-dihydroneopterin triphosphate from GTP
Step 1 of 1: GTP cyclohydrolase I (EC 3.5.4.16). Genes: AX018_10124 (A0A328ZG00)
  GTP + H2O = 7,8-dihydroneopterin 3'-triphosphate + formate + H(+) [RHEA:17473]
